# Integrated stress response (ISR) signaling pathway - Candidatus Kinetoplastidibacterium blastocrithidiae (ex Strigomonas culicis)
KEGG pathway kbl04156
Organism: Candidatus Kinetoplastidibacterium blastocrithidiae (ex Strigomonas culicis) (Prokaryotes > Bacteria > Betaproteobacteria > Kinetoplastidibacterium)
Derived from the reference map by orthology, which does not show that the pathway is active here.
Class: Cellular Processes > Cell growth and death

Genes:
  htpG (CKBE_00245): molecular chaperone HtpG [K04079]
  CKBE_00735: tRNA-Met [K14230]
  CKBE_00739: tRNA-Met [K14230]
  CKBE_00751: tRNA-Met [K14230]
  dnaK (CKBE_00637): molecular chaperone DnaK [K04043]
  groL (CKBE_00267): chaperonin GroEL [K04077; EC 5.6.1.7]
